Organism: Thalassarche chlororhynchos. Proteins placed by automatic annotation (unreviewed entries).

Sub-pathway: L-methionine from L-homocysteine (MetH route)
Step 1 of 1: methionine synthase (EC 2.1.1.13). Genes: Mtr_0 (THACHL_R07094, A0A7L3JJI2)
  (6S)-5-methyl-5,6,7,8-tetrahydrofolate + L-homocysteine = (6S)-5,6,7,8-tetrahydrofolate + L-methionine [RHEA:11172]

Not placed at a step:
Other members. Genes: Bhmt (THACHL_R07285, A0A7L3J8L8)

Pathway: L-methionine biosynthesis via de novo pathway (amino-acid biosynthesis) in Thalassarche chlororhynchos.
